L-homocysteine biosynthesis in Clavibacter lycopersici

Class: Amino-acid biosynthesis. Proteins placed by automatic annotation (unreviewed entries).

Sub-pathway: L-homocysteine from S-adenosyl-L-homocysteine
Step 1 of 1: adenosylhomocysteinase (EC 3.13.2.1). Genes: ahcY (DZG00_08835, A0A399TBR2)
  S-adenosyl-L-homocysteine + H2O = L-homocysteine + adenosine [RHEA:21708]
